L-threonine biosynthesis in Flavobacterium salmonis

Class: Amino-acid biosynthesis. Proteins placed by automatic annotation (unreviewed entries).

Sub-pathway: L-threonine from L-aspartate
Step 1 of 5: aspartate kinase (EC 2.7.2.4). Genes: FLAT13_01734 (A0A6V6YVZ6)
  L-aspartate + ATP = 4-phospho-L-aspartate + ADP [RHEA:23776]
Step 1 of 5: aspartate kinase (EC 2.7.2.4); homoserine dehydrogenase (EC 1.1.1.3). Genes: FLAT13_00543 (A0A6V6YPQ8), FLAT13_04046 (A0A6V6Z7P4)
  L-aspartate + ATP = 4-phospho-L-aspartate + ADP [RHEA:23776]
  L-homoserine + NAD(+) = L-aspartate 4-semialdehyde + NADH + H(+) [RHEA:15757]
  L-homoserine + NADP(+) = L-aspartate 4-semialdehyde + NADPH + H(+) [RHEA:15761]
Step 2 of 5: aspartate-semialdehyde dehydrogenase (EC 1.2.1.11). Genes: asd (FLAT13_00716, A0A6V6YQE4)
  L-aspartate 4-semialdehyde + phosphate + NADP(+) = 4-phospho-L-aspartate + NADPH + H(+) [RHEA:24284]
Step 4 of 5: homoserine kinase (EC 2.7.1.39). Genes: thrB (FLAT13_04047, A0A6V6Z870)
  L-homoserine + ATP = O-phospho-L-homoserine + ADP + H(+) [RHEA:13985]
Step 5 of 5: threonine synthase (EC 4.2.3.1). Genes: FLAT13_04048 (A0A6V6Z7N7)
  O-phospho-L-homoserine + H2O = L-threonine + phosphate [RHEA:10840]
